DUMP biosynthesis in Kingella oralis ATCC 51147

Class: Pyrimidine metabolism. Proteins placed by automatic annotation (unreviewed entries).

Sub-pathway: dUMP from dCTP (dUTP route)
Step 1 of 2: dCTP deaminase (EC 3.5.4.13). Genes: dcd (GCWU000324_01654, C4GKZ8)
  dCTP + H2O + H(+) = dUTP + NH4(+) [RHEA:22680]
Step 2 of 2: dUTP diphosphatase (EC 3.6.1.23). Genes: dut (GCWU000324_01600, C4GKU4)
  dUTP + H2O = dUMP + diphosphate + H(+) [RHEA:10248]
